Organism: Daphnia barbata. Proteins placed by automatic annotation (unreviewed entries).

Sub-pathway: CTP from UDP
Step 2 of 2: CTP synthase (glutamine hydrolyzing) (EC 6.3.4.2). Genes: EOG090X04HX (A0A4Y7M221)
  UTP + L-glutamine + ATP + H2O = CTP + L-glutamate + ADP + phosphate + 2 H(+) [RHEA:26426]

Pathway: CTP biosynthesis via de novo pathway (pyrimidine metabolism) in Daphnia barbata.
